Organism: Gossypium hirsutum
Source: MapMan bin assignment (PLAZA 5.0)

Genes assigned to this bin (2):
- Gohir.A10G173400
- Gohir.D10G179900

MapMan bin: Cell cycle organisation > DNA replication > initiation > GINS DNA replication fork maintenance complex > component SLD5
Identifier: 13.2.2.5.4
Parent bin: Cell cycle organisation > DNA replication > initiation > GINS DNA replication fork maintenance complex
